Pathway: Carbon fixation pathways in prokaryotes - Methylophaga pinxianii
KEGG pathway mpin00720
Organism: Methylophaga pinxianii (Prokaryotes > Bacteria > other Gammaproteobacteria > Methylophaga)
Derived from the reference map by orthology, which does not show that the pathway is active here.
Class: Metabolism > Energy metabolism

Carbon fixation is an important pathway for autotrophs living in various environments. Plants and cyanobacteria fix CO2 as organic compounds using solar energy mainly by the reductive pentose phosphate cycle (also called Calvin cycle, Calvin-Benson cycle, or Calvin-Benson-Bassham cycle). There are, at least, five additional carbon fixation pathways known to exist in autotrophic bacteria and archaea, which differ in reducing compounds, energy source, and oxygen sensitivity of enzymes. (i) The reductive citric acid cycle (Arnon-Buchanan cycle) is found in microaerophiles and anaerobes, such as green sulfur bacteria. In one complete turn of this cycle, four molecules of CO2 are fixed by the enzymes that are sensitive to oxygen, resulting in the production of one molecule of oxaloacetate, which is itself an intermediate of the cycle. (ii) The reductive acetyl-CoA pathway (Wood-Ljungdahl pathway) is found in strictly anaerobic bacteria and archaea (Proteobacteria, Planctomycetes, Spirochaetes, and Euryarchaeota), some of which are methane-forming. A bifunctional enzyme, carbon monoxide dehydrogenase/acetyl-CoA synthase, catalyzes the reactions from CO2 to CO and from CO2 to a methyl group, and then to generate acetyl-CoA. (iii) The 3-hydroxypropionate bicycle is found in some green non-sulphur bacteria of the family Chloroflexaceae. In one complete turn of this bicycle, three molecules of bicarbonate are converted into one molecule of pyruvate. In addition, this bicycle provides the secondary benefit of useful intermediates for biosynthesis: acetyl-CoA, glyoxylate, and succinyl-CoA. (iv) The hydroxypropionate-hydroxybutyrate cycle is found in aerobic Crenarchaeota, Acidianus, Metallosphaera, and Sulfolobales. Some of the intermediates and the carboxylation reactions are the same as in the 3-hydroxypropionate bicycle. One complete turn of this cycle generates two molecules of acetyl-CoA, one of which is reutilized in the the cycle and the other is removed for cell material biosynthesis. (v) The dicarboxylate-hydroxybutyrate cycle was named after its intermediates: succinate (a kind of dicarboxylate) and hydroxybutyrate. This cycle has been found only in Ignicoccus hospitals, a strictly anaerobic hyperthermophilic archaea. Recent genome study suggests that this cycle may exist in Desulfurococcales (to which Ignicoccus belongs) and Thermoproteales (a taxon close to the origin of archaea). The first half of the cycle, from acetyl-CoA to succinate-CoA, corresponds to the reductive citric acid cycle and the latter half of the cycle, from succinate-CoA to two molecules of acetyl-CoA, corresponds to the hydroxypropionate-hydroxybutyrate cycle.

Reductive citrate cycle (Arnon-Buchanan cycle) (module M00173, partly present):
(1) Acetyl-CoA => Pyruvate. Reaction R01196 or R10866. No gene is listed for this step.
(2) Pyruvate => Phosphoenolpyruvate. ATP + Pyruvate + H2O <=> AMP + Phosphoenolpyruvate + Orthophosphate (R00199, EC 2.7.9.2). Catalysed by pyruvate, water dikinase: ppsA (LGT42_011535).
(3) Phosphoenolpyruvate => Oxaloacetate. Orthophosphate + Oxaloacetate <=> H2O + Phosphoenolpyruvate + CO2 (R00345, EC 4.1.1.31). Catalysed by phosphoenolpyruvate carboxylase: ppc (LGT42_005365).
Alternative to steps 2-3: Pyruvate => Oxaloacetate. ATP + Pyruvate + HCO3- <=> ADP + Orthophosphate + Oxaloacetate (R00344, EC 6.4.1.1). Catalysed by pyruvate carboxylase subunit A: LGT42_011305; pyruvate carboxylase subunit B: oadA (LGT42_011300).
(4) Oxaloacetate => (S)-Malate. (S)-Malate + NAD+ <=> Oxaloacetate + NADH + H+ (R00342, EC 1.1.1.37). Catalysed by malate dehydrogenase: LGT42_002640.
(5) (S)-Malate <=> Fumarate. (S)-Malate <=> Fumarate + H2O (R01082, EC 4.2.1.2). Catalysed by fumarate hydratase, class I: LGT42_007135; fumarate hydratase, class II: LGT42_009510.
(6) Fumarate <=> Succinate. Quinone + Succinate <=> Hydroquinone + Fumarate (R02164, EC 1.3.5.1). Catalysed by succinate dehydrogenase flavoprotein subunit: LGT42_010380; succinate dehydrogenase iron-sulfur subunit: LGT42_010375; succinate dehydrogenase cytochrome b subunit: LGT42_010385.
(7) Succinate => Succinyl-CoA. ATP + Succinate + CoA <=> ADP + Orthophosphate + Succinyl-CoA (R00405, EC 6.2.1.5). Catalysed by succinyl-CoA synthetase alpha subunit: sucD (LGT42_011720); succinyl-CoA synthetase beta subunit: sucC (LGT42_011725).
(8) Succinyl-CoA => 2-Oxoglutarate. Reaction R01197. No gene is listed for this step.
(9) 2-Oxoglutarate => Isocitrate. Isocitrate + NADP+ <=> 2-Oxoglutarate + CO2 + NADPH + H+ (R00267, EC 1.1.1.42). Catalysed by isocitrate dehydrogenase: icd (LGT42_008315).
(10) Isocitrate => cis-Aconitate. Isocitrate <=> cis-Aconitate + H2O (R01900, EC 4.2.1.3). Catalysed by aconitate hydratase 2 / 2-methylisocitrate dehydratase: acnB (LGT42_008290).
(11) cis-Aconitate => Citrate. Citrate <=> cis-Aconitate + H2O (R01325, EC 4.2.1.3). Catalysed by aconitate hydratase 2 / 2-methylisocitrate dehydratase: acnB.
(12) Citrate => (3S)-Citryl-CoA. Reaction R01322. No gene is listed for this step.
(13) (3S)-Citryl-CoA => Oxaloacetate + Acetyl-CoA. Reaction R00354. No gene is listed for this step.

Further reactions:
Acetyl-CoA => Malonyl-CoA. ATP + Acetyl-CoA + HCO3- <=> ADP + Orthophosphate + Malonyl-CoA (R00742, EC 6.4.1.2). Catalysed by acetyl-CoA carboxylase, biotin carboxylase subunit: accC (LGT42_002185); acetyl-CoA carboxylase carboxyl transferase subunit alpha: LGT42_010535; acetyl-CoA carboxylase carboxyl transferase subunit beta: accD (LGT42_007435); acetyl-CoA carboxylase biotin carboxyl carrier protein: accB (LGT42_002190).
Formate + Tetrahydrofolate => 10-Formyltetrahydrofolate. Tetrahydrofolate + Formate + ATP <=> ADP + Orthophosphate + 10-Formyltetrahydrofolate (R00943, EC 6.3.4.3). Catalysed by formate--tetrahydrofolate ligase: LGT42_013845.
10-Formyltetrahydrofolate => 5,10-Methenyltetrahydrofolate. 5,10-Methenyltetrahydrofolate + H2O <=> 10-Formyltetrahydrofolate + H+ (R01655, EC 3.5.4.9). Catalysed by methylenetetrahydrofolate dehydrogenase (NADP+) / methenyltetrahydrofolate cyclohydrolase: folD (LGT42_012935).
5,10-Methenyltetrahydrofolate => 5,10-Methylenetetrahydrofolate. 5,10-Methylenetetrahydrofolate + NADP+ <=> 5,10-Methenyltetrahydrofolate + NADPH (R01220, EC 1.5.1.5). Catalysed by methylenetetrahydrofolate dehydrogenase (NADP+) / methenyltetrahydrofolate cyclohydrolase: folD.
5,10-Methylenetetrahydrofolate => 5-Methyltetrahydrofolate. 5-Methyltetrahydrofolate + NAD+ <=> 5,10-Methylenetetrahydrofolate + NADH + H+ (R07168, EC 1.5.1.54). Catalysed by methylenetetrahydrofolate reductase (NADH): metF (LGT42_003220).
Acetyl phosphate <=> Acetate. ATP + Acetate <=> ADP + Acetyl phosphate (R00315, EC 2.7.2.1). Catalysed by acetate kinase: LGT42_012945.
Acetate => Acetyl-CoA. ATP + Acetate + CoA <=> AMP + Diphosphate + Acetyl-CoA (R00235, EC 6.2.1.1). Catalysed by acetyl-CoA synthetase: acs (LGT42_009095).
